Path2Models BMID000000140213: Riboflavin metabolism
Organism: Brucella pinnipedialis (strain NCTC 12890 / BCCN 94-73 / B2/94)
11 reactions and 13 genes.
The model assigns no subsystems; reactions are grouped by the KEGG pathway of their KEGG reaction, so a group may be only a fragment of its pathway. Arrows are two-way because the pipeline did not curate directions.

reaction | equation | compartment | EC | gene rule | PMID
MNXR55426_i: ATP:FMN adenylyltransferase | H(+) + ATP + flavin mononucleotide <-> diphosphate(3-) + FAD | intracellular | 2.7.7.2 | BPI_II198 or MetaCyc_GJF0_2438_MONOMER | -
MNXR2835_i: GTP 7,8-8,9-dihydrolase (diphosphate-forming) | 3 H2O + GTP <-> 2 H(+) + diphosphate(3-) + formate + 2,5-diamino-4-hydroxy-6-(5-phosphonatoribosylamino)pyrimidine(3-) | intracellular | 3.5.4.25 | BPI_I459 or MetaCyc_GJF0_458_MONOMER | -
MNXR1583_i: 2,5-Diamino-6-hydroxy-4-(5-phosphoribosylamino)-pyrimidine 2-aminohydrolase | H(+) + H2O + 2,5-diamino-4-hydroxy-6-(5-phosphonatoribosylamino)pyrimidine(3-) <-> NH4(+) + 5-amino-6-(5-phospho-D-ribosylamino)uracil | intracellular | 3.5.4.26 | BPI_I803 or MetaCyc_GJF0_800_MONOMER | -
MNXR745_i: 5-amino-6-(5-phosphoribitylamino)uracil:NADP+ 1'-oxidoreductase | H(+) + 5-amino-6-(5-phospho-D-ribosylamino)uracil + NADPH <-> 5-amino-6-(5-phospho-D-ribitylamino)uracil + NADP(+) | intracellular | 1.1.1.193 | BPI_I803 or MetaCyc_GJF0_800_MONOMER | -
MNXR4352_i: R07280 | 5-amino-6-(D-ribitylamino)uracil + phosphate <-> 5-amino-6-(5-phospho-D-ribitylamino)uracil + H2O | intracellular | 3.1.3.- | - | -
MNXR55201_i: D-ribulose 5-phosphate formate-lyase (L-3,4-dihydroxybutan-2-one 4-phosphate-forming) | H(+) + 1-deoxy-L-glycero-tetrulose 4-phosphate + formate <-> D-ribulose 5-phosphate(2-) | intracellular | 4.1.99.12 | BPI_I459 or MetaCyc_GJF0_458_MONOMER | -
MNXR55877_i: ATP:riboflavin 5'-phosphotransferase | H(+) + flavin mononucleotide + ADP <-> riboflavin + ATP | intracellular | 2.7.1.26 | BPI_II198 or MetaCyc_GJF0_2438_MONOMER | -
MNXR4584_i: 6,7-Dimethyl-8-(1-D-ribityl)lumazine:6,7-dimethyl-8-(1-D-ribityl)lumazine 2,3-butanediyltransferase | H(+) + riboflavin + 5-amino-6-(D-ribitylamino)uracil <-> H(+) + 2 6,7-dimethyl-8-(1-D-ribityl)lumazine | intracellular | 2.5.1.9 | BPI_I804 or MetaCyc_GJF0_2989_MONOMER or MetaCyc_GJF0_801_MONOMER or MetaCyc_GJF0_802_MONOMER | -
MNXR55878_i: 5-amino-6-(D-ribitylamino)uracil butanedionetransferase | H(+) + 6,7-dimethyl-8-(1-D-ribityl)lumazine + 2 H2O + phosphate <-> H(+) + 1-deoxy-L-glycero-tetrulose 4-phosphate + 5-amino-6-(D-ribitylamino)uracil | intracellular | 2.5.1.78, 2.5.1.9 | BPI_I805 or BPI_II749 or MetaCyc_GJF0_802_MONOMER | -
MNXR57281_i: CTP:riboflavin 5'-phosphotransferase | H(+) + CDP + flavin mononucleotide <-> riboflavin + CTP(3-) | intracellular | 2.7.1.161 | BPI_II198 | -
MNXR18583_i: R09083 | 5,6-dimethylbenzimidazole + H2O + D-erythrose 4-phosphate(2-) <-> FMNH2 + dioxygen | intracellular | 1.14.99.40 | BPI_II1111 | -

Genes: BPI_I459, MetaCyc_GJF0_458_MONOMER, BPI_II198, MetaCyc_GJF0_2438_MONOMER, BPI_I803, MetaCyc_GJF0_800_MONOMER, BPI_I805, BPI_II749, MetaCyc_GJF0_802_MONOMER, BPI_I804, MetaCyc_GJF0_2989_MONOMER, MetaCyc_GJF0_801_MONOMER, BPI_II1111